# Ribosome biogenesis in eukaryotes - Verminephrobacter eiseniae
KEGG pathway vei03008
Organism: Verminephrobacter eiseniae (Prokaryotes > Bacteria > Betaproteobacteria > Verminephrobacter)
Genes are placed on KEGG's reference pathway by orthology. The organism may not use every step.
Class: Genetic Information Processing > Translation

Genes
Veis_3238: RNAse III [K03685; EC 3.1.26.3]
Veis_0324: Exonuclease, RNase T and DNA polymerase III [K13288; EC 3.1.-.-]
